Riboflavin biosynthesis in Pseudobacillus wudalianchiensis

Class: Cofactor biosynthesis. Proteins placed by automatic annotation (unreviewed entries).

Sub-pathway: 2-hydroxy-3-oxobutyl phosphate from D-ribulose 5-phosphate
Step 1 of 1: 3,4-dihydroxy-2-butanone-4-phosphate synthase (EC 4.1.99.12); GTP cyclohydrolase II (EC 3.5.4.25). Genes: ribBA (A8F95_11065, A0A1B9AMR1)
  D-ribulose 5-phosphate = (2S)-2-hydroxy-3-oxobutyl phosphate + formate + H(+) [RHEA:18457]
  GTP + 4 H2O = 2,5-diamino-6-hydroxy-4-(5-phosphoribosylamino)-pyrimidine + formate + 2 phosphate + 3 H(+) [RHEA:23704]

Sub-pathway: 5-amino-6-(D-ribitylamino)uracil from GTP
Step 2 of 4: diaminohydroxyphosphoribosylaminopyrimidine deaminase (EC 3.5.4.26); 5-amino-6-(5-phosphoribosylamino)uracil reductase (EC 1.1.1.193). Genes: A8F95_11075 (A0A1B9AMY1)
  2,5-diamino-6-hydroxy-4-(5-phosphoribosylamino)-pyrimidine + H2O + H(+) = 5-amino-6-(5-phospho-D-ribosylamino)uracil + NH4(+) [RHEA:21868]
  5-amino-6-(5-phospho-D-ribitylamino)uracil + NADP(+) = 5-amino-6-(5-phospho-D-ribosylamino)uracil + NADPH + H(+) [RHEA:17845]

Sub-pathway: riboflavin from 2-hydroxy-3-oxobutyl phosphate and 5-amino-6-(D-ribitylamino)uracil
Step 1 of 2: 6,7-dimethyl-8-ribityllumazine synthase (EC 2.5.1.78). Genes: ribH (A8F95_11060, A0A1B9AN26)
  (2S)-2-hydroxy-3-oxobutyl phosphate + 5-amino-6-(D-ribitylamino)uracil = 6,7-dimethyl-8-(1-D-ribityl)lumazine + phosphate + 2 H2O + H(+) [RHEA:26152]
